LPS lipid A biosynthesis in Halpernia frigidisoli

Class: Bacterial outer membrane biogenesis. Proteins placed by automatic annotation (unreviewed entries).

Member: UDP-3-O-(3-hydroxymyristoyl)glucosamine N-acyltransferase (EC 2.3.1.191). Genes: lpxD (SAMN05443292_0034, A0A1I3CRP5)
  a UDP-3-O-[(3R)-3-hydroxyacyl]-alpha-D-glucosamine + a (3R)-hydroxyacyl-[ACP] = a UDP-2-N,3-O-bis[(3R)-3-hydroxyacyl]-alpha-D-glucosamine + holo-[ACP] + H(+) [RHEA:53836]
